KBase model GCF_000219355.1: Fatty acid biosynthesis
Organism: Candidatus Midichloria mitochondrii IricVA
29 reactions and 6 genes.
The model file names no subsystems; reactions are grouped by the subsystem or pathway that their identifiers have in BiGG, VMH, KEGG or MetaCyc, so a group may be only a fragment of its pathway.

- ATP + H2CO3 + Holo-[carboxylase] ⇌ ADP + Phosphate + H+ + Carboxybiotin-carboxyl-carrier protein in the cytosol. biotin-carboxyl-carrier-protein:carbon-dioxide ligase (ADP-forming) (EC 6.3.4.14), encoded by MIDI_RS02940. KEGG R04385.
- NADP + R-3-hydroxypalmitoyl-acyl-carrierprotein- ⇌ NADPH + 3-oxohexadecanoyl-acp in the cytosol. (3R)-3-Hydroxypalmitoyl-[acyl-carrier-protein]:NADP+ oxidoreductase (EC 1.1.1.100, 2.3.1.85, 2.3.1.86), encoded by MIDI_RS05805. KEGG R04543.
- NADP + D-3-Hydroxydodecanoyl-[acp] ⇌ NADPH + 3-oxododecanoyl-acp in the cytosol. (3R)-3-Hydroxydodecanoyl-[acyl-carrier-protein]:NADP+ oxidoreductase (EC 1.1.1.100, 2.3.1.85, 2.3.1.86), encoded by MIDI_RS05805. KEGG R04964.
- NADH + 2 H+ + But-2-enoyl-[acyl-carrier protein] → NAD + Butyryl-ACP in the cytosol. Butyryl-[acyl-carrier protein]:malonyl-CoA C-acyltransferase(decarboxylating, oxoacyl- and enoyl-reducing) (EC 1.3.1.9, 2.3.1.86), encoded by MIDI_RS01925. KEGG R04429.
- Butyryl-ACP + Malonyl-acyl-carrierprotein- → CO2 + 3-Oxohexanoyl-[acp] + ACP in the cytosol. butyryl-[acyl-carrier protein]:malonyl-[acyl-carrier-protein] C-acyltransferase (decarboxylating) (EC 2.3.1.179, 2.3.1.180, 2.3.1.41), encoded by MIDI_RS01140 and MIDI_RS05360. KEGG R04952.
- NADP + D-3-Hydroxyhexanoyl-[acp] ⇌ NADPH + 3-Oxohexanoyl-[acp] in the cytosol. (3R)-3-Hydroxyhexanoyl-[acyl-carrier-protein]:NADP+ oxidoreductase (EC 1.1.1.100, 2.3.1.85, 2.3.1.86), encoded by MIDI_RS05805. KEGG R04953.
- CoA + H+ + hexadecanoyl-acp ⇌ Palmitoyl-CoA + ACP in the cytosol. [Acyl-carrier-protein] acetyltransferase, encoded by MIDI_RS06535.
- H+ + Malonyl-CoA + ACP ⇌ CoA + Malonyl-acyl-carrierprotein- in the cytosol. Malonyl-CoA:[acyl-carrier-protein] S-malonyltransferase (EC 2.3.1.39, 2.3.1.85, 2.3.1.86), encoded by MIDI_RS06535. KEGG R01626.
- H+ + Hexanoyl-ACP + Malonyl-acyl-carrierprotein- → CO2 + 3-oxooctanoyl-acp + ACP in the cytosol. hexanoyl-[acyl-carrier protein]:malonyl-[acyl-carrier-protein] C-acyltransferase (decarboxylating) (EC 2.3.1.179, 2.3.1.180, 2.3.1.41), encoded by MIDI_RS01140 and MIDI_RS05360. KEGG R04957.
- NADP + (R)-3-Hydroxyoctanoyl-[acyl-carrier protein] ⇌ NADPH + H+ + 3-oxooctanoyl-acp in the cytosol. (3R)-3-Hydroxyoctanoyl-[acyl-carrier-protein]:NADP+ oxidoreductase (EC 1.1.1.100, 2.3.1.85, 2.3.1.86), encoded by MIDI_RS05805. KEGG R04536.
- Acetyl-CoA + ACP ⇌ CoA + Acetyl-ACP in the cytosol. acetyl-CoA:[acyl-carrier-protein] S-acetyltransferase (EC 2.3.1.179, 2.3.1.180, 2.3.1.38), encoded by MIDI_RS01140 and MIDI_RS05360. KEGG R01624.
- Malonyl-acyl-carrierprotein- + Acetyl-ACP → CO2 + Acetoacetyl-ACP + ACP in the cytosol. Acyl-[acyl-carrier-protein]:malonyl-[acyl-carrier-protein] C-acyltransferase (decarboxylating) (EC 2.3.1.179, 2.3.1.180, 2.3.1.41), encoded by MIDI_RS01140 and MIDI_RS05360. KEGG R04355.
- NADP + (R)-3-Hydroxybutanoyl-[acyl-carrier protein] ⇌ NADPH + Acetoacetyl-ACP in the cytosol. (3R)-3-Hydroxybutanoyl-[acyl-carrier protein]:NADP+ oxidoreductase (EC 1.1.1.100, 2.3.1.85, 2.3.1.86), encoded by MIDI_RS05805. KEGG R04533.
- 6 NADPH + 6 H+ + 3 Malonyl-acyl-carrierprotein- + Acetyl-ACP → 3 H2O + 6 NADP + 3 CO2 + Octanoyl-ACP + 3 ACP in the cytosol. fatty acyl-ACP synthase (n-C8:0ACP), mitochondrial, lumped reaction, no gene assigned.
- Octanoyl-ACP + Malonyl-acyl-carrierprotein- → CO2 + 3-oxodecanoyl-acp + ACP in the cytosol. Octanoyl-[acyl-carrier protein]:malonyl-[acyl-carrier-protein] C-acyltransferase (decarboxylating) (EC 2.3.1.179, 2.3.1.180, 2.3.1.41), encoded by MIDI_RS01140 and MIDI_RS05360. KEGG R04960.
- NADP + (R)-3-Hydroxydecanoyl-[acyl-carrier protein] ⇌ NADPH + H+ + 3-oxodecanoyl-acp in the cytosol. (3R)-3-Hydroxydecanoyl-[acyl-carrier-protein]:NADP+ oxidoreductase (EC 1.1.1.100, 2.3.1.85, 2.3.1.86), encoded by MIDI_RS05805. KEGG R04534.
- Decanoyl-ACP + Malonyl-acyl-carrierprotein- → CO2 + 3-oxododecanoyl-acp + ACP in the cytosol. Decanoyl-[acyl-carrier protein]:malonyl-[acyl-carrier-protein] C-acyltransferase (decarboxylating) (EC 2.3.1.179, 2.3.1.180, 2.3.1.41), encoded by MIDI_RS01140 and MIDI_RS05360. KEGG R04963.
- Dodecanoyl-ACP + Malonyl-acyl-carrierprotein- → CO2 + 3-oxotetradecanoyl-acp + ACP in the cytosol. dodecanoyl-[acyl-carrier-protein]:malonyl-[acyl-carrier-protein] C-acyltransferase (decarboxylating) (EC 2.3.1.179, 2.3.1.180, 2.3.1.41), encoded by MIDI_RS01140 and MIDI_RS05360. KEGG R04726.
- NADP + HMA ⇌ NADPH + 3-oxotetradecanoyl-acp in the cytosol. (3R)-3-Hydroxytetradecanoyl-[acyl-carrier-protein]:NADP+ oxidoreductase (EC 1.1.1.100, 2.3.1.85, 2.3.1.86), encoded by MIDI_RS05805. KEGG R04566.
- Myristoyl-ACP + Malonyl-acyl-carrierprotein- → CO2 + 3-oxohexadecanoyl-acp + ACP in the cytosol. Tetradecanoyl-[acyl-carrier protein]:malonyl-[acyl-carrier-protein] C-acyltransferase (decarboxylating) (EC 2.3.1.179, 2.3.1.180, 2.3.1.41), encoded by MIDI_RS01140 and MIDI_RS05360. KEGG R04968.
- NADH + H+ + (2E)-Octadecenoyl-[acp] ⇌ NAD + Stearoyl-[acyl-carrier protein] in the cytosol. rxn07579 (EC 1.3.1.-, 1.3.1.9), encoded by MIDI_RS01925. KEGG R07765.
- NADH + H+ + (2E)-Octenoyl-[acp] → NAD + Octanoyl-ACP in the cytosol. Octanoyl-[acyl-carrier protein]:malonyl-CoA C-acyltransferase(decarboxylating, oxoacyl- and enoyl-reducing) (EC 1.3.1.9, 2.3.1.86), encoded by MIDI_RS01925. KEGG R04958.
- NADH + H+ + (2E)-Hexadecenoyl-[acp] → NAD + hexadecanoyl-acp in the cytosol. Hexadecanoyl-[acyl-carrier protein]:malonyl-CoA C-acyltransferase(decarboxylating, oxoacyl- and enoyl-reducing) (EC 1.3.1.9, 2.3.1.86), encoded by MIDI_RS01925. KEGG R04969.
- NADH + 2 H+ + (2E)-Tetradecenoyl-[acp] → NAD + Myristoyl-ACP in the cytosol. Tetradecanoyl-[acyl-carrier protein]:malonyl-CoA C-acyltransferase(decarboxylating, oxoacyl- and enoyl-reducing) (EC 1.3.1.9, 2.3.1.86), encoded by MIDI_RS01925. KEGG R04966.
- NADH + H+ + (2E)-Hexenoyl-[acp] → NAD + Hexanoyl-ACP in the cytosol. Hexanoyl-[acyl-carrier protein]:malonyl-CoA C-acyltransferase(decarboxylating, oxoacyl- and enoyl-reducing) (EC 1.3.1.9, 2.3.1.86), encoded by MIDI_RS01925. KEGG R04955.
- (R)-3-Hydroxydecanoyl-[acyl-carrier protein] → H2O + H+ + (2E)-Decenoyl-[acp] in the cytosol. (3R)-3-Hydroxybutanoyl-[acyl-carrier-protein] hydro-lyase (EC 2.3.1.85, 2.3.1.86, 4.2.1.58), no gene assigned. KEGG R04535.
- NADH + 2 H+ + (2E)-Decenoyl-[acp] → NAD + Decanoyl-ACP in the cytosol. Decanoyl-[acyl-carrier protein]:malonyl-CoA C-acyltransferase(decarboxylating, oxoacyl- and enoyl-reducing) (EC 1.3.1.9, 2.3.1.86), encoded by MIDI_RS01925. KEGG R04961.
- D-3-Hydroxydodecanoyl-[acp] → H2O + (2E)-Dodecenoyl-[acp] in the cytosol. (3R)-3-Hydroxybutanoyl-[acyl-carrier-protein] hydro-lyase (EC 2.3.1.85, 2.3.1.86, 4.2.1.58), no gene assigned. KEGG R04965.
- NADH + 2 H+ + (2E)-Dodecenoyl-[acp] → NAD + Dodecanoyl-ACP in the cytosol. Dodecanoyl-[acyl-carrier protein]:malonyl-CoA C-acyltransferase(decarboxylating, oxoacyl- and enoyl-reducing) (EC 1.3.1.9, 2.3.1.86), encoded by MIDI_RS01925. KEGG R04724.